Organism: [Enterobacter] lignolyticus SCF1. Proteins placed by automatic annotation (unreviewed entries).

Sub-pathway: L-histidine from 5-phospho-alpha-D-ribose 1-diphosphate
Step 1 of 9: ATP phosphoribosyltransferase (EC 2.4.2.17). Genes: hisG (Entcl_1674, E3G120)
  1-(5-phospho-beta-D-ribosyl)-ATP + diphosphate = 5-phospho-alpha-D-ribose 1-diphosphate + ATP [RHEA:18473]
Step 3 of 9: phosphoribosyl-AMP cyclohydrolase (EC 3.5.4.19); phosphoribosyl-ATP diphosphatase (EC 3.6.1.31). Genes: hisI (Entcl_1667, E3G113)
  1-(5-phospho-beta-D-ribosyl)-5'-AMP + H2O = 1-(5-phospho-beta-D-ribosyl)-5-[(5-phospho-beta-D-ribosylamino)methylideneamino]imidazole-4-carboxamide [RHEA:20049]
  1-(5-phospho-beta-D-ribosyl)-ATP + H2O = 1-(5-phospho-beta-D-ribosyl)-5'-AMP + diphosphate + H(+) [RHEA:22828]
Step 4 of 9: 1-(5-phosphoribosyl)-5-[(5-phosphoribosylamino)methylideneamino]imidazole-4-carboxamide isomerase (EC 5.3.1.16). Genes: hisA (Entcl_1669, E3G115)
  1-(5-phospho-beta-D-ribosyl)-5-[(5-phospho-beta-D-ribosylamino)methylideneamino]imidazole-4-carboxamide = 5-[(5-phospho-1-deoxy-D-ribulos-1-ylimino)methylamino]-1-(5-phospho-beta-D-ribosyl)imidazole-4-carboxamide [RHEA:15469]
Step 5 of 9: imidazole glycerol-phosphate synthase (EC 4.3.2.10). Genes: hisF (Entcl_1668, E3G114)
  5-[(5-phospho-1-deoxy-D-ribulos-1-ylimino)methylamino]-1-(5-phospho-beta-D-ribosyl)imidazole-4-carboxamide + L-glutamine = D-erythro-1-(imidazol-4-yl)glycerol 3-phosphate + 5-amino-1-(5-phospho-beta-D-ribosyl)imidazole-4-carboxamide + L-glutamate + H(+) [RHEA:24793]
Step 5 of 9: imidazole glycerol-phosphate synthase (EC 4.3.2.10); glutaminase (EC 3.5.1.2). Genes: hisH (Entcl_1670, E3G116)
  5-[(5-phospho-1-deoxy-D-ribulos-1-ylimino)methylamino]-1-(5-phospho-beta-D-ribosyl)imidazole-4-carboxamide + L-glutamine = D-erythro-1-(imidazol-4-yl)glycerol 3-phosphate + 5-amino-1-(5-phospho-beta-D-ribosyl)imidazole-4-carboxamide + L-glutamate + H(+) [RHEA:24793]
  L-glutamine + H2O = L-glutamate + NH4(+) [RHEA:15889]
Step 6 of 9: imidazoleglycerol-phosphate dehydratase (EC 4.2.1.19); histidinol-phosphatase (EC 3.1.3.15). Genes: hisB (Entcl_1671, E3G117)
  D-erythro-1-(imidazol-4-yl)glycerol 3-phosphate = 3-(imidazol-4-yl)-2-oxopropyl phosphate + H2O [RHEA:11040]
  L-histidinol phosphate + H2O = L-histidinol + phosphate [RHEA:14465]
Step 7 of 9: histidinol-phosphate transaminase (EC 2.6.1.9). Genes: hisC (Entcl_1672, E3G118)
  L-histidinol phosphate + 2-oxoglutarate = 3-(imidazol-4-yl)-2-oxopropyl phosphate + L-glutamate [RHEA:23744]
Step 9 of 9: histidinol dehydrogenase (EC 1.1.1.23). Genes: hisD (Entcl_1673, E3G119)
  L-histidinol + 2 NAD(+) + H2O = L-histidine + 2 NADH + 3 H(+) [RHEA:20641]

Pathway: L-histidine biosynthesis (amino-acid biosynthesis) in [Enterobacter] lignolyticus SCF1.
